Menaquinone biosynthesis in Candidatus Fonsibacter ubiquis LSUCC0530

Genome GCF_002688585.1 (Alphaproteobacteria); 4 of 12 orthologous groups present.

- MenH, 2-succinyl-6-hydroxy-2,4-cyclohexadiene-1-carboxylate synthase (COG0596; EC 4.2.99.20): CR143_RS00360 (WP_099339876.1, 295 aa), CR143_RS04950 (WP_099340718.1, 250 aa)
  5-enolpyruvoyl-6-hydroxy-2-succinyl-cyclohex-3-ene-1-carboxylate = (1R,6R)-6-hydroxy-2-succinyl-cyclohexa-2,4-diene-1-carboxylate + pyruvate
- MenE/FadK, O-succinylbenzoic acid-CoA ligase (COG0318; EC 6.2.1.26): CR143_RS00575 (WP_099339915.1, 467 aa)
  2-succinylbenzoate + ATP + CoA = 2-succinylbenzoyl-CoA + AMP + diphosphate
- FadM, 1,4-dihydroxy-2-naphthoyl-CoA hydrolase (COG0824; EC 3.1.2.28): CR143_RS01490 (WP_099340083.1, 137 aa)
  1,4-dihydroxy-2-naphthoyl-CoA + H2O = 1,4-dihydroxy-2-naphthoate + CoA + H(+)
- MtnN, Futalosine hydrolase (COG0775; EC 3.2.2.26): CR143_RS03470 (WP_099340446.1, 176 aa)
  futalosine + H2O = dehypoxanthine futalosine + hypoxanthine
Not found in this genome: MenF (COG1169), MenD (COG1165), MenC (COG1441), MenB (COG0447), MenA (COG1575), MqnA (COG1427), Add (COG1816), MqnD (COG2107)
